Protein glycosylation in Zygotorulaspora mrakii

Class: Protein modification. Proteins placed by automatic annotation (unreviewed entries).

Member: UDP-N-acetylglucosamine--dolichyl-phosphate N-acetylglucosaminephosphotransferase (EC 2.7.8.15). Genes: HG535_0B01640 (A0A7H9AY03)
  a di-trans,poly-cis-dolichyl phosphate + UDP-N-acetyl-alpha-D-glucosamine = an N-acetyl-alpha-D-glucosaminyl-diphospho-di-trans,poly-cis-dolichol + UMP [RHEA:13289]
Member: chitobiosyldiphosphodolichol beta-mannosyltransferase (EC 2.4.1.142). Genes: HG535_0A02230 (A0A7H9AVH8)
  an N,N'-diacetylchitobiosyl-diphospho-di-trans,poly-cis-dolichol + GDP-alpha-D-mannose = a beta-D-Man-(1->4)-beta-D-GlcNAc-(1->4)-alpha-D-GlcNAc-diphospho-di-trans,poly-cis-dolichol + GDP + H(+) [RHEA:13865]
Member: dolichyl-phosphate-mannose--protein mannosyltransferase (EC 2.4.1.109). Genes: HG535_0A04080 (A0A7H9AVS6), HG535_0E02810 (A0A7H9B3X3), HG535_0H04200 (A0A7H9B997)
  a di-trans,poly-cis-dolichyl beta-D-mannosyl phosphate + L-seryl-[protein] = 3-O-(alpha-D-mannosyl)-L-seryl-[protein] + a di-trans,poly-cis-dolichyl phosphate + H(+) [RHEA:17377]
  a di-trans,poly-cis-dolichyl beta-D-mannosyl phosphate + L-threonyl-[protein] = 3-O-(alpha-D-mannosyl)-L-threonyl-[protein] + a di-trans,poly-cis-dolichyl phosphate + H(+) [RHEA:53396]
Member: dolichyl-phosphate beta-D-mannosyltransferase (EC 2.4.1.83). Genes: HG535_0C06190 (A0A7H9B1J8)
  a di-trans,poly-cis-dolichyl phosphate + GDP-alpha-D-mannose = a di-trans,poly-cis-dolichyl beta-D-mannosyl phosphate + GDP [RHEA:21184]
Member: dolichyl-diphosphooligosaccharide--protein glycotransferase (EC 2.4.99.18). Genes: HG535_0E04060 (A0A7H9B699)
  a di-trans,poly-cis-dolichyl diphosphooligosaccharide + L-asparaginyl-[protein] = N(4)-(oligosaccharide-(1->4)-N-acetyl-beta-D-glucosaminyl-(1->4)-N-acetyl-beta-D-glucosaminyl)-L-asparaginyl-[protein] + a di-trans,poly-cis-dolichyl diphosphate + H(+) [RHEA:22980]
Member: GDP-Man:Man1GlcNAc2-PP-dolichol alpha-1,3-mannosyltransferase (EC 2.4.1.132); GDP-Man:Man2GlcNAc2-PP-dolichol alpha-1,6-mannosyltransferase (EC 2.4.1.257). Genes: HG535_0B00870 (A0A7H9AZC4)
  a beta-D-Man-(1->4)-beta-D-GlcNAc-(1->4)-alpha-D-GlcNAc-diphospho-di-trans,poly-cis-dolichol + GDP-alpha-D-mannose = an alpha-D-Man-(1->3)-beta-D-Man-(1->4)-beta-D-GlcNAc-(1->4)-alpha-D-GlcNAc-diphospho-di-trans,poly-cis-dolichol + GDP + H(+) [RHEA:29515]
  an alpha-D-Man-(1->3)-beta-D-Man-(1->4)-beta-D-GlcNAc-(1->4)-alpha-D-GlcNAc-diphospho-di-trans,poly-cis-dolichol + GDP-alpha-D-mannose = an alpha-D-Man-(1->3)-[alpha-D-Man-(1->6)]-beta-D-Man-(1->4)-beta-D-GlcNAc-(1->4)-alpha-D-GlcNAc-diphospho-di-trans,poly-cis-dolichol + GDP + H(+) [RHEA:29519]
Member: GDP-Man:Man3GlcNAc2-PP-dolichol alpha-1,2-mannosyltransferase (EC 2.4.1.131). Genes: HG535_0D02240 (A0A7H9B257)
  an alpha-D-Man-(1->3)-[alpha-D-Man-(1->6)]-beta-D-Man-(1->4)-beta-D-GlcNAc-(1->4)-alpha-D-GlcNAc-diphospho-di-trans,poly-cis-dolichol + 2 GDP-alpha-D-mannose = an alpha-D-Man-(1->2)-alpha-D-Man-(1->2)-alpha-D-Man-(1->3)-[alpha-D-Man-(1->6)]-beta-D-Man-(1->4)-beta-D-GlcNAc-(1->4)-alpha-D-GlcNAc-diphospho-di-trans,poly-cis-dolichol + 2 GDP + 2 H(+) [RHEA:29523]
Member: dolichyl-P-Man:Man5GlcNAc2-PP-dolichol alpha-1,3-mannosyltransferase (EC 2.4.1.258). Genes: HG535_0E04460 (A0A7H9B6D9)
  an alpha-D-Man-(1->2)-alpha-D-Man-(1->2)-alpha-D-Man-(1->3)-[alpha-D-Man-(1->6)]-beta-D-Man-(1->4)-beta-D-GlcNAc-(1->4)-alpha-D-GlcNAc-diphospho-di-trans,poly-cis-dolichol + a di-trans,poly-cis-dolichyl beta-D-mannosyl phosphate = an alpha-D-Man-(1->2)-alpha-D-Man-(1->2)-alpha-D-Man-(1->3)-[alpha-D-Man-(1->3)-alpha-D-Man-(1->6)]-beta-D-Man-(1->4)-beta-D-GlcNAc-(1->4)-alpha-D-GlcNAc-diphospho-di-trans,poly-cis-dolichol + a di-trans,poly-cis-dolichyl phosphate + H(+) [RHEA:29527]
Member: dolichyl-P-Man:Man7GlcNAc2-PP-dolichol alpha-1,6-mannosyltransferase (EC 2.4.1.260). Genes: HG535_0A07420 (A0A7H9AWL1)
  an alpha-D-Man-(1->2)-alpha-D-Man-(1->2)-alpha-D-Man-(1->3)-[alpha-D-Man-(1->2)-alpha-D-Man-(1->3)-alpha-D-Man-(1->6)]-beta-D-Man-(1->4)-beta-D-GlcNAc-(1->4)-alpha-D-GlcNAc-diphospho-di-trans,poly-cis-dolichol + a di-trans,poly-cis-dolichyl beta-D-mannosyl phosphate = an alpha-D-Man-(1->2)-alpha-D-Man-(1->2)-alpha-D-Man-(1->3)-[alpha-D-Man-(1->2)-alpha-D-Man-(1->3)-[alpha-D-Man-(1->6)]-alpha-D-Man-(1->6)]-beta-D-Man-(1->4)-beta-D-GlcNAc-(1->4)-alpha-D-GlcNAc-diphospho-di-trans,poly-cis-dolichol + a di-trans,poly-cis-dolichyl phosphate + H(+) [RHEA:29535]
Member: dolichyl-P-Glc:Glc2Man9GlcNAc2-PP-dolichol alpha-1,2-glucosyltransferase (EC 2.4.1.256). Genes: HG535_0E01190 (A0A7H9B2Z4)
  an alpha-D-Glc-(1->3)-alpha-D-Glc-(1->3)-alpha-D-Man-(1->2)-alpha-D-Man-(1->2)-alpha-D-Man-(1->3)-[alpha-D-Man-(1->2)-alpha-D-Man-(1->3)-[alpha-D-Man-(1->2)-alpha-D-Man-(1->6)]-alpha-D-Man-(1->6)]-beta-D-Man-(1->4)-beta-D-GlcNAc-(1->4)-alpha-D-GlcNAc-diphospho-di-trans,poly-cis-dolichol + a di-trans,poly-cis-dolichyl beta-D-glucosyl phosphate = a alpha-D-Glc-(1->2)-alpha-D-Glc-(1->3)-alpha-D-Glc-(1->3)-alpha-D-Man-(1->2)-alpha-D-Man-(1->2)-alpha-D-Man-(1->3)-[alpha-D-Man-(1->2)-alpha-D-Man-(1->3)-[alpha-D-Man-(1->2)-alpha-D-Man-(1->6)]-alpha-D-Man-(1->6)]-beta-D-Man-(1->4)-beta-D-GlcNAc-(1->4)-alpha-D-GlcNAc-diphospho-di-trans,poly-cis-dolichol + a di-trans,poly-cis-dolichyl phosphate + H(+) [RHEA:29543]
Member: dolichyl-P-Glc:Glc1Man9GlcNAc2-PP-dolichol alpha-1,3-glucosyltransferase (EC 2.4.1.265). Genes: HG535_0F05680 (A0A7H9B6U7)
  an alpha-D-Glc-(1->3)-alpha-D-Man-(1->2)-alpha-D-Man-(1->2)-alpha-D-Man-(1->3)-[alpha-D-Man-(1->2)-alpha-D-Man-(1->3)-[alpha-D-Man-(1->2)-alpha-D-Man-(1->6)]-alpha-D-Man-(1->6)]-beta-D-Man-(1->4)-beta-D-GlcNAc-(1->4)-alpha-D-GlcNAc-diphospho-di-trans,poly-cis-dolichol + a di-trans,poly-cis-dolichyl beta-D-glucosyl phosphate = an alpha-D-Glc-(1->3)-alpha-D-Glc-(1->3)-alpha-D-Man-(1->2)-alpha-D-Man-(1->2)-alpha-D-Man-(1->3)-[alpha-D-Man-(1->2)-alpha-D-Man-(1->3)-[alpha-D-Man-(1->2)-alpha-D-Man-(1->6)]-alpha-D-Man-(1->6)]-beta-D-Man-(1->4)-beta-D-GlcNAc-(1->4)-alpha-D-GlcNAc-diphospho-di-trans,poly-cis-dolichol + a di-trans,poly-cis-dolichyl phosphate + H(+) [RHEA:31307]
Member: ditrans,polycis-polyprenyl diphosphate synthase [(2E,6E)-farnesyl diphosphate specific] (EC 2.5.1.87). Genes: HG535_0E04770 (A0A7H9B4L0)
  n isopentenyl diphosphate + (2E,6E)-farnesyl diphosphate = a di-trans,poly-cis-polyprenyl diphosphate + n diphosphate [RHEA:53008]
Member: dolichyl-phosphate-mannose--protein mannosyltransferase (EC 2.4.1.109). Genes: HG535_0B00520 (A0A7H9AY33), HG535_0D01260 (A0A7H9B1A3)
  a di-trans,poly-cis-dolichyl beta-D-mannosyl phosphate + L-threonyl-[protein] = 3-O-(alpha-D-mannosyl)-L-threonyl-[protein] + a di-trans,poly-cis-dolichyl phosphate + H(+) [RHEA:53396]
  a di-trans,poly-cis-dolichyl beta-D-mannosyl phosphate + L-seryl-[protein] = 3-O-(alpha-D-mannosyl)-L-seryl-[protein] + a di-trans,poly-cis-dolichyl phosphate + H(+) [RHEA:17377]
Member: polyprenal reductase (EC 1.3.1.94). Genes: HG535_0F03690 (A0A7H9B585)
  a di-trans,poly-cis-dolichal + NADP(+) = a di-trans,poly-cis-polyprenal + NADPH + H(+) [RHEA:80727]
Other members. Genes: HG535_0A02970 (A0A7H9AVH3), HG535_0A04780 (A0A7H9AVY4), HG535_0A05290 (A0A7H9AW18), HG535_0A08600 (A0A7H9AXT3), HG535_0D01140 (A0A7H9B1U5), HG535_0E02620 (A0A7H9B3D8), HG535_0D00490 (A0A7H9B3L1), HG535_0F02680 (A0A7H9B5F9), HG535_0G02930 (A0A7H9B7A4)
